L-valine degradation in Trichechus manatus latirostris

Class: Amino-acid degradation. Proteins placed by automatic annotation (unreviewed entries).

Member: 3-hydroxyisobutyrate dehydrogenase (EC 1.1.1.31). Genes: HIBADH (A0A2Y9DN11)
  3-hydroxy-2-methylpropanoate + NAD(+) = 2-methyl-3-oxopropanoate + NADH + H(+) [RHEA:17681]
Member: 3-hydroxyisobutyryl-CoA hydrolase (EC 3.1.2.4). Genes: HIBCH (A0A2Y9RMG3)
  3-hydroxy-2-methylpropanoyl-CoA + H2O = 3-hydroxy-2-methylpropanoate + CoA + H(+) [RHEA:20888]
